# Lipid metabolism > glycerolipid biosynthesis > phosphatidylethanolamine > mitochondrial phosphatidylserine decarboxylation pathway > phosphatidylserine-transfer-dependent route > UPS2-Mdm35 phospholipid transfer complex

Organism: Carpinus fangiana
Source: MapMan bin assignment (PLAZA 5.0)

Lipid metabolism > glycerolipid biosynthesis > phosphatidylethanolamine > mitochondrial phosphatidylserine decarboxylation pathway > phosphatidylserine-transfer-dependent route > UPS2-Mdm35 phospholipid transfer complex > component UPS2 (2):
Cfa009733, Cfa009734

Lipid metabolism > glycerolipid biosynthesis > phosphatidylethanolamine > mitochondrial phosphatidylserine decarboxylation pathway > phosphatidylserine-transfer-dependent route > UPS2-Mdm35 phospholipid transfer complex > component Mdm35 (1):
Cfa017995

Identifier: 5.2.4.3.1.1
Parent bin: Lipid metabolism > glycerolipid biosynthesis > phosphatidylethanolamine > mitochondrial phosphatidylserine decarboxylation pathway > phosphatidylserine-transfer-dependent route
Child terms with annotated genes: Lipid metabolism > glycerolipid biosynthesis > phosphatidylethanolamine > mitochondrial phosphatidylserine decarboxylation pathway > phosphatidylserine-transfer-dependent route > UPS2-Mdm35 phospholipid transfer complex > component UPS2 (2); Lipid metabolism > glycerolipid biosynthesis > phosphatidylethanolamine > mitochondrial phosphatidylserine decarboxylation pathway > phosphatidylserine-transfer-dependent route > UPS2-Mdm35 phospholipid transfer complex > component Mdm35 (1)
